Polypeptide chain elongation in Moorella mulderi DSM 14980

Class: Protein biosynthesis. Proteins placed by automatic annotation (unreviewed entries).

Other members. Genes: efp (MOMUL_24430, A0A151AUX6)
